Organism: Filimonas effusa. Proteins placed by automatic annotation (unreviewed entries).

Sub-pathway: 2-dehydro-3-deoxy-D-gluconate from pectin
Step 1 of 5: pectinesterase (EC 3.1.1.11). Genes: ESB13_05850 (A0A4Q1DBM5), ESB13_10925 (A0A4Q1DED3)
  [(1->4)-alpha-D-galacturonosyl methyl ester](n) + n H2O = [(1->4)-alpha-D-galacturonosyl](n) + n methanol + n H(+) [RHEA:22380]
Step 4 of 5: 5-dehydro-4-deoxy-D-glucuronate isomerase (EC 5.3.1.17). Genes: kduI (ESB13_10845, A0A4Q1DD00)
  5-dehydro-4-deoxy-D-glucuronate = 3-deoxy-D-glycero-2,5-hexodiulosonate [RHEA:23896]

Pathway: pectin degradation (glycan metabolism) in Filimonas effusa.
